A0A8I6AKK1
Organism: Rattus norvegicus (translated from human by orthology)
Identifier: A0A8I6AKK1

Regulation collected from pathway and interaction resources:
- A6HJQ8 acts on A0A8I6AKK1 [PhosphoPoint, SPIKE; PMID 14743216, 17145710]
- Signalling regulators without a cited paper, each activates A0A8I6AKK1: A0A8I6G5P0, Eif1, Eif1-ps8, Eif1a, Eif1ax, Eif5, Eif5b, Eif6, Rps6kb1 [Wang]
- A0A0G2JSI8 regulates transcription of A0A8I6AKK1 [HTRIdb; PMID 20610535]
- Foxp3 regulates transcription of A0A8I6AKK1 [HTRIdb; PMID 20554955]
- Myc (Myc proto-oncogene protein) induces transcription of A0A8I6AKK1 [ENCODE-proximal, TFactS; PMID 11085504]
- Binding partners, no direction known: Rps10 [HINT, Wang; PMID 23636399, 25957688, 26155016, 27665925, 28723557, 28732596, 29143818, 29401259, 29875412, 31080011, 31160784, 32268098, 32680882, 32687489, 32744497, 32883864, 32908316, 32995777, 33009412, 33208940, 33289941, 33908345, 33961781, 35489072, 35732735, 36259929, 36951107, 37020024, 37733586, 37802027, 38227611, 38287194, 38641729]; Rps10l6 [HINT, Wang; PMID 23636399, 25957688, 26155016, 27665925, 28723557, 28732596, 29143818, 29401259, 29875412, 31080011, 31160784, 32268098, 32680882, 32687489, 32744497, 32883864, 32908316, 32995777, 33009412, 33208940, 33289941, 33908345, 33961781, 35489072, 35732735, 36259929, 36951107, 37020024, 37733586, 37802027, 38227611, 38287194, 38641729]; Rps11 [HINT, Wang; PMID 20951136, 35271311]; Rps24 [HINT, Wang; PMID 28723557]; Rps24l7 [HINT, Wang; PMID 28723557]; Rps27a [HINT, Wang; PMID 23636399, 25957688, 26155016, 27665925, 28723557, 28732596, 29143818, 29401259, 29875412, 31080011, 31160784, 32268098, 32680882, 32687489, 32744497, 32883864, 32908316, 32995777, 33009412, 33208940, 33289941, 33908345, 34516797, 35489072, 35732735, 36259929, 36321656, 36951107, 37020024, 37733586, 37802027, 38227611, 38287194, 38641729]